Inorganic Ion Transport and Metabolism in Prevotella saccharolytica JCM 17484
Subsystem of EMBL GEMs Prevotella saccharolytica JCM 17484, a genome-scale metabolic model of Prevotella saccharolytica JCM 17484. It holds 20 reactions and 3 genes.
The model file names no subsystems; reactions are grouped by the subsystem or pathway that their identifiers have in BiGG, VMH, KEGG or MetaCyc, so a group may be only a fragment of its pathway.

1. Calcium / sodium antiporter (1:1)
   Calcium [cytosol] + Sodium [periplasm] <-> Sodium [cytosol] + Calcium [periplasm]

2. Cadmium (+2) transport in via permease (no H+)
   Cadmium [periplasm] -> Cadmium [cytosol]

3. Chloride transport out via proton antiport (2:1) (periplasm)
   H+ [cytosol] + 2 Chloride [periplasm] -> 2 Chloride [cytosol] + H+ [periplasm]

4. Cobalt transport in via permease (no H+)
   Co2+ [periplasm] -> Co2+ [cytosol]

5. Copper transport in via permease (no H+)
   Cu2+ [periplasm] -> Cu2+ [cytosol]

6. Iron (II) transport via ABC system (periplasm)
   ATP [cytosol] + H2O [cytosol] + Fe2+ [periplasm] -> ADP [cytosol] + Fe2+ [cytosol] + H+ [cytosol] + Phosphate [cytosol]
   Genes: WP_025798036.1 or WP_025799814.1

7. Iron (III) transport via ABC system (periplasm to cytoplasm), EC 3.6.3.30
   ATP [cytosol] + H2O [cytosol] + Fe3+ [periplasm] -> ADP [cytosol] + Fe3+ [cytosol] + H+ [cytosol] + Phosphate [cytosol]

8. Fe-enterobactin transport via ABC system (periplasm), EC 3.6.3.34
   ATP [cytosol] + H2O [cytosol] + Fe-enterobactin [periplasm] -> ADP [cytosol] + Fe-enterobactin [cytosol] + H+ [cytosol] + Phosphate [cytosol]

9. Fe-enterobactin reduction (Fe(III)-unloading)
   FADH2 + 2 Fe-enterobactin -> 2 Enterochelin + FAD + 2 Fe2+ + 2 H+  (cytosol)

10. Enterochelin transport (secretion periplasm)
   Enterochelin [periplasm] + H+ [periplasm] -> H+ [cytosol] + Enterochelin [extracellular space]

11. Magnesium (+2) transport in via diffusion
   Magnesium [periplasm] -> Magnesium [cytosol]

12. Manganese transport in via permease (no H+)
   Mn2+ [periplasm] -> Mn2+ [cytosol]

13. Ammonia reversible transport (periplasm)
   Ammonium [periplasm] <-> Ammonium [cytosol]
   Genes: none (spontaneous)

14. Nitrate transport in via nitrite antiport (periplasm)
   Nitrite [cytosol] + Nitrate [periplasm] -> Nitrate [cytosol] + Nitrite [periplasm]

15. Salmochelin S4 Fe III transport via ABC system periplasm
   ATP [cytosol] + H2O [cytosol] + Salmochelin-S4-Fe-III [periplasm] -> ADP [cytosol] + H+ [cytosol] + Phosphate [cytosol] + Salmochelin-S4-Fe-III [cytosol]

16. Salmochelin S4 Fe III reduction Fe III unloading
   FADH2 + 2 Salmochelin-S4-Fe-III -> FAD + 2 Fe2+ + 2 H+ + 2 Salmochelin-S4  (cytosol)

17. Salmochelin S4 transport secretion periplasm
   H+ [periplasm] + Salmochelin-S4 [periplasm] -> H+ [cytosol] + Salmochelin-S4 [extracellular space]

18. Sulfate transport in via proton symport (periplasm to cytoplasm)
   H+ [periplasm] + Sulfate [periplasm] -> H+ [cytosol] + Sulfate [cytosol]

19. Zinc (Zn+2) ABC transporter, efflux (periplasm), EC 3.6.3.5
   ATP [cytosol] + H2O [cytosol] + Zinc [cytosol] -> ADP [cytosol] + H+ [cytosol] + Phosphate [cytosol] + Zinc [periplasm]
   Genes: WP_025797329.1

20. Zinc transport in via permease (no H+)
   Zinc [periplasm] -> Zinc [cytosol]

Genes: WP_025798036.1, WP_025799814.1, WP_025797329.1